Carbon fixation pathways in prokaryotes - Alistipes communis
KEGG pathway acou00720
Organism: Alistipes communis (Prokaryotes > Bacteria > Bacteroidota > Alistipes)
Projected from a reference pathway through KEGG orthologs, so not all of it need apply to this organism.
Class: Metabolism > Energy metabolism

[Reductive citrate cycle (Arnon-Buchanan cycle) (module M00173, partly present)]
Step 1: Acetyl-CoA => Pyruvate. 2 Reduced ferredoxin + Acetyl-CoA + CO2 + 2 H+ <=> 2 Oxidized ferredoxin + Pyruvate + CoA (R01196, EC 1.2.7.1, 1.2.7.11). Catalysed by 2-oxoglutarate/2-oxoacid ferredoxin oxidoreductase subunit alpha: A5CBH24_18230, A5CBH24_24440; 2-oxoglutarate/2-oxoacid ferredoxin oxidoreductase subunit beta: A5CBH24_18220, A5CBH24_24430; pyruvate-ferredoxin/flavodoxin oxidoreductase: A5CBH24_02550. Alternatively: Pyruvate + CoA + Oxidized flavodoxin <=> Acetyl-CoA + CO2 + Reduced flavodoxin (R10866, EC 1.2.8.1). Catalysed by pyruvate-ferredoxin/flavodoxin oxidoreductase: A5CBH24_02550.
Step 2: Pyruvate => Phosphoenolpyruvate. ATP + Pyruvate + Orthophosphate <=> AMP + Phosphoenolpyruvate + Diphosphate (R00206, EC 2.7.9.1). Catalysed by pyruvate, orthophosphate dikinase: A5CBH24_02980.
Step 3: Phosphoenolpyruvate => Oxaloacetate. Reaction R00345. No gene is listed for this step.
  Alternative to steps 2-3: Pyruvate => Oxaloacetate. ATP + Pyruvate + HCO3- <=> ADP + Orthophosphate + Oxaloacetate (R00344, EC 6.4.1.1). Catalysed by pyruvate carboxylase subunit B: A5CBH24_22560.
Step 4: Oxaloacetate => (S)-Malate. (S)-Malate + NAD+ <=> Oxaloacetate + NADH + H+ (R00342, EC 1.1.1.37). Catalysed by malate dehydrogenase: A5CBH24_13170.
Step 5: (S)-Malate <=> Fumarate. (S)-Malate <=> Fumarate + H2O (R01082, EC 4.2.1.2). Catalysed by fumarate hydratase, class I: A5CBH24_15140.
Step 6: Fumarate <=> Succinate. Quinone + Succinate <=> Hydroquinone + Fumarate (R02164, EC 1.3.5.1). Catalysed by succinate dehydrogenase flavoprotein subunit: A5CBH24_15830; succinate dehydrogenase iron-sulfur subunit: A5CBH24_15820; succinate dehydrogenase cytochrome b subunit: A5CBH24_15840.
Step 7: Succinate => Succinyl-CoA. Reaction R00405. No gene is listed for this step.
Step 8: Succinyl-CoA => 2-Oxoglutarate. 2 Reduced ferredoxin + Succinyl-CoA + CO2 + 2 H+ <=> 2 Oxidized ferredoxin + 2-Oxoglutarate + CoA (R01197, EC 1.2.7.11, 1.2.7.3). Catalysed by 2-oxoglutarate/2-oxoacid ferredoxin oxidoreductase subunit alpha: A5CBH24_18230, A5CBH24_24440; 2-oxoglutarate/2-oxoacid ferredoxin oxidoreductase subunit beta: A5CBH24_18220, A5CBH24_24430; 2-oxoglutarate ferredoxin oxidoreductase subunit delta: A5CBH24_24450; 2-oxoglutarate ferredoxin oxidoreductase subunit gamma: A5CBH24_24420.
Step 9: 2-Oxoglutarate => Isocitrate. Reaction R00267. No gene is listed for this step.
Step 10: Isocitrate => cis-Aconitate. Reaction R01900. No gene is listed for this step.
Step 11: cis-Aconitate => Citrate. Reaction R01325. No gene is listed for this step.
Step 12: Citrate => (3S)-Citryl-CoA. Reaction R01322. No gene is listed for this step.
Step 13: (3S)-Citryl-CoA => Oxaloacetate + Acetyl-CoA. Reaction R00354. No gene is listed for this step.

[Further reactions]
  (S)-Methylmalonyl-CoA => (R)-Methylmalonyl-CoA. (R)-Methylmalonyl-CoA <=> (S)-Methylmalonyl-CoA (R02765, EC 5.1.99.1). Catalysed by methylmalonyl-CoA/ethylmalonyl-CoA epimerase: A5CBH24_21400.
  (R)-Methylmalonyl-CoA <=> Succinyl-CoA (R00833, EC 5.4.99.2). Catalysed by methylmalonyl-CoA mutase: A5CBH24_17500, A5CBH24_17510.
  10-Formyltetrahydrofolate => 5,10-Methenyltetrahydrofolate. 5,10-Methenyltetrahydrofolate + H2O <=> 10-Formyltetrahydrofolate + H+ (R01655, EC 3.5.4.9). Catalysed by methylenetetrahydrofolate dehydrogenase (NADP+) / methenyltetrahydrofolate cyclohydrolase: folD (A5CBH24_15070).
  5,10-Methenyltetrahydrofolate => 5,10-Methylenetetrahydrofolate. 5,10-Methylenetetrahydrofolate + NADP+ <=> 5,10-Methenyltetrahydrofolate + NADPH (R01220, EC 1.5.1.5). Catalysed by methylenetetrahydrofolate dehydrogenase (NADP+) / methenyltetrahydrofolate cyclohydrolase: folD.
  5,10-Methylenetetrahydrofolate => 5-Methyltetrahydrofolate. 5-Methyltetrahydrofolate + NAD+ <=> 5,10-Methylenetetrahydrofolate + NADH + H+ (R07168, EC 1.5.1.54). Catalysed by methylenetetrahydrofolate reductase (NADH): A5CBH24_05480.
  Acetyl phosphate <=> Acetate. ATP + Acetate <=> ADP + Acetyl phosphate (R00315, EC 2.7.2.1). Catalysed by acetate kinase: ackA (A5CBH24_02200).
